One subsystem of 2692629.3 (emmamglass/ProbioticsAndWomensHealth), a genome-scale metabolic model of Copranaerobaculum intestinale: 13 reactions and 7 genes.
The model file names no subsystems; reactions are grouped by the subsystem or pathway that their identifiers have in BiGG, VMH, KEGG or MetaCyc, so a group may be only a fragment of its pathway.
Identifiers like ega:AL523_09215 are KEGG genes, often of other species, which seem to stand in for this genome's matching genes.

reaction | equation | compartment | EC | gene rule | PMID
R07502 | 2,3-Dimethyl-5-phytylquinol => gamma-Tocopherol | cytosol | 5.5.1.24 | ega:AL523_09215 | -
R07503 | 2-Methyl-6-phytylquinol => delta-Tocopherol | cytosol | - | ega:AL523_09215 | -
Tyrosine Transaminase | L-Tyrosine + 2-Oxoglutarate <=> L-Glutamate + p-hydroxyphenylpyruvate | cytosol | 2.6.1.1, 2.6.1.5, 2.6.1.57 | mdv:C5Q96_00430 or phar:NCTC13077_00461 or erb:A4V01_01510 | -
4-Hydroxyphenylpyruvate:Oxygen Oxidoreductase (Hydroxylating,Decarboxylating) | O2 + p-hydroxyphenylpyruvate => CO2 + Homogentisate | cytosol | 1.13.11.27 | - | -
R08774 | S-Adenosyl-L-methionine + 2-Polyprenyl-6-methoxy-1,4-benzoquinone <=> 2-Polyprenyl-3-methyl-6-methoxy-1,4-benzoquinone + S-Adenosyl-homocysteine + H+ | cytosol | 2.1.1.201 | buy:D8S85_20435 or mfi:DSM1535_1297 | -
S-Adenosyl-L-Methione:Demethylmenaquinone Methyltransferase | 2dmmq7 + S-Adenosyl-L-methionine <=> mql7 + S-Adenosyl-homocysteine + H+ | cytosol | 2.1.1.163 | buy:D8S85_20435 or mfi:DSM1535_1297 | -
S-adenosyl-L-methione:demethylmenaquinol methyltransferase | Demethylmenaquinol + S-Adenosyl-L-methionine <=> Menaquinol + S-Adenosyl-homocysteine + H+ | cytosol | 2.1.1.163 | buy:D8S85_20435 or mfi:DSM1535_1297 | -
R05614 | 2-Octaprenyl-3-methyl-5-hydroxy-6-methoxy-1,4-benzoquinone + S-Adenosyl-L-methionine <=> Ubiquinone-8 + S-Adenosyl-homocysteine + 3 H+ | cytosol | 2.1.1.64 | carg:RSJ17_06970 | -
S-Adenosyl-L-Methionine:3-(All-Trans-Octaprenyl)Benzene-1,2-Diol 2-O-Methyltransferase | 2-Octaprenyl-6-hydroxyphenol + S-Adenosyl-L-methionine <=> 2-Octaprenyl-6-methoxyphenol + S-Adenosyl-homocysteine + H+ | cytosol | 2.1.1.222 | carg:RSJ17_06970 | -
S-Adenosyl-L-Methionine:3-Polyprenylcatechol 1-O-Methyltransferase; | 3-Polyprenylcatechol + S-Adenosyl-L-methionine <=> 2-Polyprenyl-6-methoxyphenol + S-Adenosyl-homocysteine + H+ | cytosol | 2.1.1.-, 2.1.1.222 | carg:RSJ17_06970 | -
R08781 | 2-Polyprenyl-3-methyl-5-hydroxy-6-methoxy-1,4-benzoquinone + S-Adenosyl-L-methionine <=> S-Adenosyl-homocysteine + Q | cytosol | 2.1.1.114, 2.1.1.64 | carg:RSJ17_06970 | -
rxn03397_c | 2-Octaprenyl-6-methoxy-1,4-benzoquinone + S-Adenosyl-L-methionine => 2-Octaprenyl-3-methyl-6-methoxy-1,4-benzoquinone + S-Adenosyl-homocysteine + H+ | cytosol | 2.1.1.201 | buy:D8S85_20435 or mfi:DSM1535_1297 | -
rxn04674 | Demethylphylloquinone + S-Adenosyl-L-methionine => Vitamin K1 + S-Adenosyl-homocysteine + H+ | cytosol | 2.1.1.163 | buy:D8S85_20435 or mfi:DSM1535_1297 | -

Subsystem: Ubiquinone and other terpenoid-quinone biosynthesis